# Phytohormone action > abscisic acid > perception and signalling > signal transducer (RHA2)

Organism: Cardamine hirsuta
Source: MapMan bin assignment (PLAZA 5.0)

Genes assigned to this bin (2):
- CARHR015620
- CARHR143700

Identifier: 11.1.2.3
Parent bin: Phytohormone action > abscisic acid > perception and signalling
